A KEGG organism pathway
Organism: Pseudomonas maumuensis (Prokaryotes > Bacteria > other Gammaproteobacteria > Pseudomonas)
Genes are placed on KEGG's reference pathway by orthology. The organism may not use every step.

[Reactions]
* 5-Hydroxy-L-tryptophan => Serotonin. 5-Hydroxy-L-tryptophan <=> Serotonin + CO2 (R02701, EC 4.1.1.28). Catalysed by aromatic-L-amino-acid/L-tryptophan decarboxylase: KSS90_11070.
* L-Tryptophan => Tryptamine. L-Tryptophan <=> Tryptamine + CO2 (R00685, EC 4.1.1.105, 4.1.1.28). Catalysed by aromatic-L-amino-acid/L-tryptophan decarboxylase: KSS90_11070.
* 3-Hydroxyanthranilate => Cinnavalininate. 2 3-Hydroxyanthranilate + 4 Oxygen <=> Cinnavalininate + 2 Superoxide + 2 Hydrogen peroxide + 2 H+ (R02670, EC 1.11.1.21, 1.11.1.6). Catalysed by catalase: KSS90_15150, katE (KSS90_00335), KSS90_02620; catalase-peroxidase: katG (KSS90_10530).
* Indolepyruvate => Indole-3-acetaldehyde. Indolepyruvate <=> Indole-3-acetaldehyde + CO2 (R01974, EC 4.1.1.74). Catalysed by indolepyruvate decarboxylase: KSS90_10950.
* (Indol-3-yl)acetamide => Indole-3-acetate. (Indol-3-yl)acetamide + H2O <=> Indole-3-acetate + Ammonia (R03096, EC 3.5.1.4). Catalysed by amidase: KSS90_10830, KSS90_11095.
* 3-Indoleacetonitrile => Indole-3-acetate. 3-Indoleacetonitrile + 2 H2O <=> Indole-3-acetate + Ammonia (R03093, EC 3.5.5.1). Catalysed by nitrilase: KSS90_09480.
* 3-Hydroxykynurenamine => 4,8-Dihydroxyquinoline. 3-Hydroxykynurenamine + Oxygen <=> 4,8-Dihydroxyquinoline + Ammonia + Hydrogen peroxide (R04907, EC 1.4.3.4). Catalysed by monoamine oxidase: KSS90_12755, KSS90_15590, KSS90_15635, KSS90_23265.
* 2-Oxoadipate => Glutaryl-CoA. 2-Oxoadipate + CoA + NAD+ <=> Glutaryl-CoA + CO2 + NADH + H+ (R01933, EC 1.2.1.-). Catalysed by dihydrolipoyl dehydrogenase: lpdA (KSS90_07890), lpdA (KSS90_08790), lpdA (KSS90_25300); 2-oxoglutarate dehydrogenase E2 component (dihydrolipoamide succinyltransferase): odhB (KSS90_08785).
* Glutaryl-CoA => Crotonoyl-CoA. Glutaryl-CoA + Electron-transferring flavoprotein <=> Crotonoyl-CoA + Reduced electron-transferring flavoprotein + CO2 (R02488, EC 1.3.8.6). Catalysed by glutaryl-CoA dehydrogenase: KSS90_24745.
* Crotonoyl-CoA => (S)-3-Hydroxybutanoyl-CoA. (S)-3-Hydroxybutanoyl-CoA <=> Crotonoyl-CoA + H2O (R03026, EC 4.2.1.17). Catalysed by enoyl-CoA hydratase: KSS90_12690, KSS90_17190; 3-hydroxyacyl-CoA dehydrogenase / enoyl-CoA hydratase / 3-hydroxybutyryl-CoA epimerase / enoyl-CoA isomerase: fadB (KSS90_17675).
* (S)-3-Hydroxybutanoyl-CoA => Acetoacetyl-CoA. (S)-3-Hydroxybutanoyl-CoA + NAD+ <=> Acetoacetyl-CoA + NADH + H+ (R01975, EC 1.1.1.35). Catalysed by 3-hydroxyacyl-CoA dehydrogenase / enoyl-CoA hydratase / 3-hydroxybutyryl-CoA epimerase / enoyl-CoA isomerase: fadB.
* Acetoacetyl-CoA => Acetyl-CoA. 2 Acetyl-CoA <=> CoA + Acetoacetyl-CoA (R00238, EC 2.3.1.9). Catalysed by acetyl-CoA C-acetyltransferase: KSS90_14810, KSS90_17200, KSS90_03725, KSS90_11215, KSS90_21800.
* 5-Hydroxykynurenine => 5-Hydroxykynurenamine. 5-Hydroxykynurenamine + CO2 <=> 5-Hydroxykynurenine (R04909, EC 4.1.1.28). Catalysed by aromatic-L-amino-acid/L-tryptophan decarboxylase: KSS90_11070.
* 5-Hydroxykynurenamine => 4,6-Dihydroxyquinoline. 5-Hydroxykynurenamine + H2O + Oxygen <=> 4,6-Dihydroxyquinoline + Ammonia + Hydrogen peroxide + H2O (R04908, EC 1.4.3.4). Catalysed by monoamine oxidase: KSS90_12755, KSS90_15590, KSS90_15635, KSS90_23265.
* Serotonin => 5-Hydroxyindoleacetaldehyde. Serotonin + H2O + Oxygen <=> 5-Hydroxyindoleacetaldehyde + Ammonia + Hydrogen peroxide (R02908, EC 1.4.3.4). Catalysed by monoamine oxidase: KSS90_12755, KSS90_15590, KSS90_15635, KSS90_23265.
* Tryptamine => Indole-3-acetaldehyde. Tryptamine + H2O + Oxygen <=> Indole-3-acetaldehyde + Ammonia + Hydrogen peroxide (R02173, EC 1.4.3.4). Catalysed by monoamine oxidase: KSS90_12755, KSS90_15590, KSS90_15635, KSS90_23265.

Name of this pathway: Tryptophan metabolism - Pseudomonas maumuensis
KEGG pathway pmam00380
Class: Metabolism > Amino acid metabolism
